Organism: Cucumis sativus L.
Source: MapMan bin assignment (PLAZA 5.0)

Genes assigned to this bin (5):
CsaV3_6G048510, CsaV3_7G002870, CsaV3_4G003120, CsaV3_3G028170, CsaV3_1G017230

MapMan bin: Multi-process regulation > Rop-GTPase regulatory system > guanine nucleotide dissociation inhibitor (RopGDI)
Identifier: 27.4.4
Parent bin: Multi-process regulation > Rop-GTPase regulatory system
